# Cytoskeleton organisation > actin and tubulin folding

Organism: Hordeum vulgare
Source: MapMan bin assignment (PLAZA 5.0)

Cytoskeleton organisation > actin and tubulin folding > CCT chaperonin folding complex (11):
Horvu_MOREX_1H01G334900, Horvu_MOREX_4H01G237100, Horvu_MOREX_4H01G390300, Horvu_MOREX_5H01G506500, Horvu_MOREX_6H01G169500, Horvu_MOREX_6H01G536900, Horvu_MOREX_6H01G584900, Horvu_MOREX_7H01G185600, Horvu_MOREX_7H01G260600, Horvu_MOREX_7H01G463300, Horvu_MOREX_7H01G512300

Cytoskeleton organisation > actin and tubulin folding > Prefoldin co-chaperone complex (7):
- Horvu_MOREX_1H01G272100
- Horvu_MOREX_2H01G349800
- Horvu_MOREX_2H01G350100
- Horvu_MOREX_2H01G643200
- Horvu_MOREX_3H01G151400
- Horvu_MOREX_5H01G140600
- Horvu_MOREX_5H01G553300

Cytoskeleton organisation > actin and tubulin folding > post-CCT Tubulin folding pathway (7):
Horvu_MOREX_1H01G017100, Horvu_MOREX_1H01G301100, Horvu_MOREX_2H01G800200, Horvu_MOREX_4H01G468600, Horvu_MOREX_5H01G014400, Horvu_MOREX_5H01G016500, Horvu_MOREX_5H01G038400

Identifier: 20.3
Parent bin: Cytoskeleton organisation
Child terms with annotated genes: Cytoskeleton organisation > actin and tubulin folding > CCT chaperonin folding complex (11); Cytoskeleton organisation > actin and tubulin folding > Prefoldin co-chaperone complex (7); Cytoskeleton organisation > actin and tubulin folding > post-CCT Tubulin folding pathway (7)
